Galactose metabolism in Chryseolinea serpens

Class: Carbohydrate metabolism. Proteins placed by automatic annotation (unreviewed entries).

Member: UDP-glucose--hexose-1-phosphate uridylyltransferase (EC 2.7.7.12). Genes: SAMN04488109_1452 (A0A1M5LXE9)
  alpha-D-galactose 1-phosphate + UDP-alpha-D-glucose = alpha-D-glucose 1-phosphate + UDP-alpha-D-galactose [RHEA:13989]
Member: UDP-glucose 4-epimerase (EC 5.1.3.2). Genes: SAMN04488109_2493 (A0A1M5NSL9)
  UDP-alpha-D-glucose = UDP-alpha-D-galactose [RHEA:22168]
